L-phenylalanine biosynthesis in Alternaria arborescens

Class: Amino-acid biosynthesis. Proteins placed by automatic annotation (unreviewed entries).

Sub-pathway: phenylpyruvate from prephenate
Step 1 of 1: prephenate dehydratase (EC 4.2.1.51). Genes: AA0113_g7881 (A0A4Q4RN27)
  prephenate + H(+) = 3-phenylpyruvate + CO2 + H2O [RHEA:21648]
